Steroid biosynthesis - Dermatophagoides farinae (American house dust mite)
KEGG pathway dfr00100
Organism: Dermatophagoides farinae (American house dust mite) (Eukaryotes > Animals > other Arthropods > Chelicerates)
Genes are placed on KEGG's reference pathway by orthology. The organism may not use every step.
Only part of this genome's gene assignments is listed here.
Class: Metabolism > Lipid metabolism

Reactions:
5-Dehydroavenasterol <=> Isofucosterol (R07487, EC 1.3.1.21). Catalysed by 7-dehydrocholesterol reductase: LBR (124495630).
5-Dehydroepisterol <=> 24-Methylenecholesterol (R07492, EC 1.3.1.21). Catalysed by 7-dehydrocholesterol reductase: LBR.
7-Dehydrocholesterol => Cholesterol. Cholesterol + NAD+ <=> 7-Dehydrocholesterol + NADH + H+ (R01451, EC 1.3.1.21). Catalysed by 7-dehydrocholesterol reductase: LBR.
7-Dehydrocholesterol => Cholesterol. Cholesterol + NADP+ <=> 7-Dehydrocholesterol + NADPH + H+ (R01456, EC 1.3.1.21). Catalysed by 7-dehydrocholesterol reductase: LBR.
Cholesterol <=> Cholesterol ester. Acyl-CoA + Cholesterol <=> CoA + Cholesterol ester (R01461, EC 2.3.1.26). Catalysed by sterol O-acyltransferase: 124493577, 124493920, 124493923, 124498527.
Cholesterol ester => Cholesterol. Cholesterol ester + H2O <=> Cholesterol + Fatty acid (R01462, EC 3.1.1.13). Catalysed by lysosomal acid lipase/cholesteryl ester hydrolase: 124489999, 124492268, 124494463, 124497458, 124498416.
